L-lysine degradation via saccharopine pathway in Kangiella koreensis DSM 16069

Class: Amino-acid degradation. Proteins placed by automatic annotation (unreviewed entries).

Sub-pathway: glutaryl-CoA from L-lysine
Step 6 of 6: dihydrolipoyllysine-residue succinyltransferase (EC 2.3.1.61). Genes: Kkor_1540 (C7RCG0)
  N(6)-[(R)-dihydrolipoyl]-L-lysyl-[protein] + succinyl-CoA = N(6)-[(R)-S(8)-succinyldihydrolipoyl]-L-lysyl-[protein] + CoA [RHEA:15213]
